Galactose metabolism - Anaerolineaceae bacterium oral taxon 439
KEGG pathway abao00052
Organism: Anaerolineaceae bacterium oral taxon 439 (Prokaryotes > Bacteria > Chloroflexota > unclassified Anaerolineaceae)
Projected from a reference pathway through KEGG orthologs, so not all of it need apply to this organism.
Class: Metabolism > Carbohydrate metabolism

## UDP-Galf biosynthesis, UDP-Glc => UDP-Galf (module M01004, complete in this genome)
1) UDP-glucose <=> UDP-alpha-D-galactose (R00291, EC 5.1.3.2). Catalysed by UDP-glucose 4-epimerase: BEQ56_04345, BEQ56_03125, BEQ56_04260.
2) UDP-alpha-D-galactose <=> UDP-alpha-D-galactofuranose (R00505, EC 5.4.99.9). Catalysed by UDP-galactopyranose mutase: BEQ56_10755.

## Galactose degradation, Leloir pathway, galactose => alpha-D-glucose-1P (module M00632, partly present)
1) D-Galactose <=> alpha-D-Galactose (R10619, EC 5.1.3.3). Catalysed by aldose 1-epimerase: BEQ56_08660, BEQ56_01010.
2) alpha-D-Galactose => alpha-D-Galactose 1-phosphate. ATP + alpha-D-Galactose <=> ADP + alpha-D-Galactose 1-phosphate (R01092, EC 2.7.1.6). Catalysed by galactokinase: BEQ56_12665.
3) alpha-D-Galactose 1-phosphate + UDP-glucose <=> UDP-alpha-D-galactose + D-Glucose 1-phosphate. Reaction R00955. No gene is listed for this step.
4) UDP-alpha-D-galactose <=> UDP-glucose. Reaction R00291 (BEQ56_04345, BEQ56_03125, BEQ56_04260), as in step 1 of module M01004.

## Further reactions
- D-Tagatose 6-phosphate <=> D-Tagatose 1,6-bisphosphate. D-Tagatose 6-phosphate + ATP <=> D-Tagatose 1,6-bisphosphate + ADP (R03236, EC 2.7.1.11). Catalysed by 6-phosphofructokinase 1: BEQ56_10765; ATP-dependent phosphofructokinase / diphosphate-dependent phosphofructokinase: BEQ56_03800, BEQ56_07050.
- D-Tagatose 1,6-bisphosphate <=> Glycerone phosphate + D-Glyceraldehyde 3-phosphate (R01069, EC 4.1.2.40). Catalysed by tagatose 1,6-diphosphate aldolase GatY/KbaY: BEQ56_00870.
- D-Tagatose 6-phosphate <=> D-Tagatose 1,6-bisphosphate. CTP + D-Tagatose 6-phosphate <=> CDP + D-Tagatose 1,6-bisphosphate (R03237, EC 2.7.1.11). Catalysed by 6-phosphofructokinase 1: BEQ56_10765.
- D-Tagatose 6-phosphate <=> D-Tagatose 1,6-bisphosphate. UTP + D-Tagatose 6-phosphate <=> UDP + D-Tagatose 1,6-bisphosphate (R03238, EC 2.7.1.11). Catalysed by 6-phosphofructokinase 1: BEQ56_10765.
- D-Tagatose 6-phosphate <=> D-Tagatose 1,6-bisphosphate. ITP + D-Tagatose 6-phosphate <=> IDP + D-Tagatose 1,6-bisphosphate (R03239, EC 2.7.1.11). Catalysed by 6-phosphofructokinase 1: BEQ56_10765.
- Lactose => alpha-D-Glucose + D-Galactose. Lactose + H2O <=> alpha-D-Glucose + D-Galactose (R01678, EC 3.2.1.23). Catalysed by beta-galactosidase: BEQ56_09925.
- alpha-D-Glucose <=> alpha-D-Glucose 6-phosphate. ATP + alpha-D-Glucose <=> ADP + alpha-D-Glucose 6-phosphate (R01786, EC 2.7.1.2). Catalysed by glucokinase: BEQ56_01270.
- Galactan => D-Galactose. Galactan + H2O <=> D-Galactose + Galactan (R01105, EC 3.2.1.23). Catalysed by beta-galactosidase: BEQ56_09925.
- alpha-D-Galactosyl-(1->3)-1D-myo-inositol <=> D-Galactose + myo-Inositol. alpha-D-Galactosyl-(1->3)-1D-myo-inositol + H2O <=> myo-Inositol + D-Galactose (R01194, EC 3.2.1.22). Catalysed by alpha-galactosidase: BEQ56_03585.
- Raffinose => Sucrose. Raffinose + H2O <=> D-Galactose + Sucrose (R01103, EC 3.2.1.22). Catalysed by alpha-galactosidase: BEQ56_03585.
- Sucrose => D-Glucose + D-Fructose. Sucrose + H2O <=> D-Fructose + D-Glucose (R00801, EC 3.2.1.20, 3.2.1.26). Catalysed by alpha-glucosidase: BEQ56_05095; beta-fructofuranosidase: BEQ56_06475.
- Raffinose => Melibiose. Raffinose + H2O <=> Melibiose + D-Fructose (R02410, EC 3.2.1.26). Catalysed by beta-fructofuranosidase: BEQ56_06475.
- Melibiose => D-Galactose + D-Glucose. Melibiose + H2O <=> D-Galactose + D-Glucose (R01101, EC 3.2.1.22). Catalysed by alpha-galactosidase: BEQ56_03585.
- Stachyose => D-Galactose + Raffinose. Stachyose + H2O <=> Raffinose + D-Galactose (R03634, EC 3.2.1.22). Catalysed by alpha-galactosidase: BEQ56_03585.
- Stachyose => D-Gal alpha 1->6D-Gal alpha 1->6D-Glucose. Stachyose + H2O <=> D-Gal alpha 1->6D-Gal alpha 1->6D-Glucose + D-Fructose (R03635, EC 3.2.1.26). Catalysed by beta-fructofuranosidase: BEQ56_06475.
- D-Gal alpha 1->6D-Gal alpha 1->6D-Glucose => Melibiose + D-Galactose. D-Gal alpha 1->6D-Gal alpha 1->6D-Glucose + H2O <=> D-Galactose + Melibiose (R05549, EC 3.2.1.22). Catalysed by alpha-galactosidase: BEQ56_03585.
- D-Glucose 1-phosphate <=> alpha-D-Glucose 6-phosphate (R00959, EC 5.4.2.2). Catalysed by phosphoglucomutase: BEQ56_10280.
- 3-beta-D-Galactosyl-sn-glycerol <=> Glycerol + D-Galactose. 3-beta-D-Galactosyl-sn-glycerol + H2O <=> D-Galactose + Glycerol (R01104, EC 3.2.1.22). Catalysed by alpha-galactosidase: BEQ56_03585.
- Epimelibiose <=> D-Mannose + D-Galactose. Epimelibiose + H2O <=> D-Mannose + D-Galactose (R01329, EC 3.2.1.22). Catalysed by alpha-galactosidase: BEQ56_03585.
- Melibiitol <=> D-Sorbitol + D-Galactose. Melibiitol + H2O <=> D-Sorbitol + D-Galactose (R02926, EC 3.2.1.22). Catalysed by alpha-galactosidase: BEQ56_03585.

## Modules complete in this genome
- UDP-Galf biosynthesis, UDP-Glc => UDP-Galf (M01004)
